MapMan bin: Photosynthesis > photophosphorylation > cytochrome b6/f complex > component PetM/VII
Species: Tripterygium wilfordii
Database: MapMan bin assignment (PLAZA 5.0)
Identifier: 1.1.2.7
Parent bin: Photosynthesis > photophosphorylation > cytochrome b6/f complex

Genes assigned to this bin (3):
- TWI12G0249
- TWI36G1636
- TWI56G1138
